L-threonine biosynthesis in Neisseria animaloris

Class: Amino-acid biosynthesis. Proteins placed by automatic annotation (unreviewed entries).

Sub-pathway: L-threonine from L-aspartate
Step 1 of 5: aspartate kinase (EC 2.7.2.4). Genes: lysC (NCTC12227_00248, A0A3S5BPK3)
  L-aspartate + ATP = 4-phospho-L-aspartate + ADP [RHEA:23776]
Step 2 of 5: aspartate-semialdehyde dehydrogenase (EC 1.2.1.11). Genes: asd (NCTC12227_02063, A0A3S4YC47)
  L-aspartate 4-semialdehyde + phosphate + NADP(+) = 4-phospho-L-aspartate + NADPH + H(+) [RHEA:24284]
Step 4 of 5: homoserine kinase (EC 2.7.1.39). Genes: thrB (NCTC12227_01468, A0A448UCU6)
  L-homoserine + ATP = O-phospho-L-homoserine + ADP + H(+) [RHEA:13985]

Not placed at a step:
Other members. Genes: hom (NCTC12227_00732, A0A3S5A345)
